One subsystem of AGORA2 Chlorobium phaeobacteroides BS1, a genome-scale metabolic model of Chlorobium phaeobacteroides BS1, version 2.01: 11 reactions and 10 genes.

1. ATP phosphoribosyltransferase, EC 2.4.2.17
   ATP + 5-Phospho-alpha-D-ribose 1-diphosphate => Diphosphate + 1-(5-Phosphoribosyl)-ATP  (cytosol)
   Genes: CPHAMN1_RS11035
   MetaNetX MNXR68424

2. phosphoribosyl-ATP pyrophosphatase, EC 3.6.1.31
   H2O + 1-(5-Phosphoribosyl)-ATP => H+ + Diphosphate + 1-(5-Phosphoribosyl)-AMP  (cytosol)
   Genes: unknown gene and CPHAMN1_RS02375
   MetaNetX MNXR4426

3. phosphoribosyl-AMP cyclohydrolase, EC 3.5.4.19
   H2O + 1-(5-Phosphoribosyl)-AMP => 1-(5-Phosphoribosyl)-5-[(5-phosphoribosylamino)methylideneamino]imidazole-4-carboxamide  (cytosol)
   Genes: unknown gene and CPHAMN1_RS02375
   MetaNetX MNXR4424

4. 1-(5-phosphoribosyl)-5-[(5-phosphoribosylamino)methylideneamino)imidazole-4-carboxamide isomerase, EC 5.3.1.16
   1-(5-Phosphoribosyl)-5-[(5-phosphoribosylamino)methylideneamino]imidazole-4-carboxamide <=> 5-[(5-phospho-1-deoxyribulos-1-ylamino)methylideneamino]-1-(5-phosphoribosyl)imidazole-4-carboxamide  (cytosol)
   Genes: CPHAMN1_RS02420
   MetaNetX MNXR4439

5. Imidazole-glycerol-3-phosphate synthase, EC 2.4.2.-
   L-glutamine + 5-[(5-phospho-1-deoxyribulos-1-ylamino)methylideneamino]-1-(5-phosphoribosyl)imidazole-4-carboxamide => 5-Amino-1-(5-Phospho-D-ribosyl)imidazole-4-carboxamide + D-erythro-1-(Imidazol-4-yl)glycerol 3-phosphate + L-glutamate + H+  (cytosol)
   Genes: CPHAMN1_RS08650 and CPHAMN1_RS02415
   MetaNetX MNXR31741

6. imidazoleglycerol-phosphate dehydratase, EC 4.2.1.19
   D-erythro-1-(Imidazol-4-yl)glycerol 3-phosphate => H2O + 3-(Imidazol-4-yl)-2-oxopropyl phosphate  (cytosol)
   Genes: CPHAMN1_RS08090
   MetaNetX MNXR3090

7. Histidinol-phosphate aminotransferase (EC 2.6.1.9)
   2-Oxoglutarate + L-Histidinol phosphate <=> L-glutamate + 3-(Imidazol-4-yl)-2-oxopropyl phosphate  (cytosol)
   Genes: unknown gene and CPHAMN1_RS05465
   MetaNetX MNXR31722

8. histidinol-phosphatase, EC 3.1.3.15
   H2O + L-Histidinol phosphate => L-Histidinol + phosphate  (cytosol)
   Genes: CPHAMN1_RS04615
   MetaNetX MNXR2969

9. L-histidinol:NAD+ oxidoreductase
   L-Histidinol + NAD+ <=> H+ + L-Histidinal + NADH  (cytosol)
   Genes: CPHAMN1_RS09080
   MetaNetX MNXR58251

10. L-histidinal:NAD+ oxidoreductase
   H2O + L-Histidinal + NAD+ => 2 H+ + L-histidine + NADH  (cytosol)
   Genes: CPHAMN1_RS09080
   MetaNetX MNXR59227

11. Imidazole Acetaldeyde Dehydrogenase, EC 1.2.1.3
   H2O + imidazole-4-acetaldehyde + NAD+ => 2 H+ + imidazol-4-ylacetate + NADH  (cytosol)
   Genes: CPHAMN1_RS10550
   Rhea 31062; KEGG R04065; MetaNetX MNXR95745

Genes: CPHAMN1_RS11035, CPHAMN1_RS09080, CPHAMN1_RS04615, CPHAMN1_RS05465, CPHAMN1_RS08650, CPHAMN1_RS02415, CPHAMN1_RS08090, CPHAMN1_RS10550, CPHAMN1_RS02375, CPHAMN1_RS02420

Subsystem: Histidine metabolism